EMBL GEMs Nocardioides terrae CGMCC 1 7056: Tyrosine, Tryptophan, and Phenylalanine Metabolism
Organism: Nocardioides terrae CGMCC 1 7056
21 reactions and 21 genes.
The model file names no subsystems; reactions are grouped by the subsystem or pathway that their identifiers have in BiGG, VMH, KEGG or MetaCyc, so a group may be only a fragment of its pathway.

reaction | equation | compartment | EC | gene rule | PMID
DDPA: 3-deoxy-D-arabino-heptulosonate 7-phosphate synthetase | D-Erythrose 4-phosphate + H2O + Phosphoenolpyruvate → 2-Dehydro-3-deoxy-D-arabino-heptonate 7-phosphate + Phosphate | cytosol | 2.5.1.54 | WP_091121285.1 | -
DHQS: 3-dehydroquinate synthase | 2-Dehydro-3-deoxy-D-arabino-heptonate 7-phosphate → 3-Dehydroquinate + Phosphate | cytosol | 4.2.3.4 | WP_091125183.1 | -
DHQTi: 3-dehydroquinate dehydratase, irreversible | 3-Dehydroquinate → 3-Dehydroshikimate + H2O | cytosol | 4.2.1.10 | WP_091125186.1 | -
SHK3Dr: Shikimate dehydrogenase | 3-Dehydroshikimate + H+ + NADPH ⇌ NADP+ + Shikimate | cytosol | 1.1.1.282 | WP_091125175.1 | -
SHKK: Shikimate kinase | ATP + Shikimate → ADP + H+ + Shikimate 5-phosphate | cytosol | 2.7.1.71 | WP_091125405.1 | -
PSCVT: 3-phosphoshikimate 1-carboxyvinyltransferase | Phosphoenolpyruvate + Shikimate 5-phosphate ⇌ 5-O-(1-Carboxyvinyl)-3-phosphoshikimate + Phosphate | cytosol | 2.5.1.19 | WP_091119179.1 or WP_091126489.1 | -
CHORS: Chorismate synthase | 5-O-(1-Carboxyvinyl)-3-phosphoshikimate → Chorismate + Phosphate | cytosol | 4.2.3.5 | WP_091125181.1 | -
ANS: Anthranilate synthase | Chorismate + L-Glutamine → Anthranilate + L-Glutamate + H+ + Pyruvate | cytosol | 4.1.3.27 | WP_091121690.1 or WP_091123561.1 or (WP_091121687.1 and WP_091121690.1) | -
ANPRT: Anthranilate phosphoribosyltransferase | Anthranilate + 5-Phospho-alpha-D-ribose 1-diphosphate → Diphosphate + N-(5-Phospho-D-ribosyl)anthranilate | cytosol | 2.4.2.18 | WP_091121354.1 or WP_091121690.1 | -
PRAIi: Phosphoribosylanthranilate isomerase (irreversible) | N-(5-Phospho-D-ribosyl)anthranilate → 1-(2-Carboxyphenylamino)-1-deoxy-D-ribulose 5-phosphate | cytosol | 5.3.1.24 | WP_091121178.1 | -
IGPS: Indole-3-glycerol-phosphate synthase | 1-(2-Carboxyphenylamino)-1-deoxy-D-ribulose 5-phosphate + H+ → C'-(3-Indolyl)-glycerol 3-phosphate + CO2 + H2O | cytosol | 4.1.1.48 | WP_091121149.1 | -
TRPS1: Tryptophan synthase (indoleglycerol phosphate) | C'-(3-Indolyl)-glycerol 3-phosphate + L-Serine → Glyceraldehyde 3-phosphate + H2O + L-Tryptophan | cytosol | 4.2.1.20 | WP_091121146.1 and WP_091121537.1 | -
TRPS3: Tryptophan synthase (indoleglycerol phosphate) | C'-(3-Indolyl)-glycerol 3-phosphate → Glyceraldehyde 3-phosphate + Indole | cytosol | 4.2.1.20 | WP_091121146.1 and WP_091121537.1 | -
TRPS2: Tryptophan synthase (indole) | Indole + L-Serine → H2O + L-Tryptophan | cytosol | 4.2.1.20 | WP_091121146.1 and WP_091121537.1 | -
PHETA1: Phenylalanine transaminase | 2-Oxoglutarate + L-Phenylalanine ⇌ L-Glutamate + Phenylpyruvate | cytosol | 2.6.1.9 | WP_091124159.1 or WP_091125191.1 | -
TYRTA: Tyrosine transaminase | 2-Oxoglutarate + L-Tyrosine ⇌ 3-(4-Hydroxyphenyl)pyruvate + L-Glutamate | cytosol | 2.6.1.1, 2.6.1.5, 2.6.1.57 | WP_091124159.1 or WP_091125191.1 | -
IOR2b: Indolepyruvate ferredoxin oxidoreductase (phenylpyvurate) | CoA + Phenylpyruvate + Ferredoxin (oxidized form 4:2) ⇌ CO2 + H+ + Phenylacetyl-CoA + Ferredoxin (reduced form 4:2) | cytosol | - | - | -
CHORM: Chorismate mutase | Chorismate → Prephenate | cytosol | 5.4.99.5 | WP_091121903.1 or WP_091126491.1 | -
PPND: Prephenate dehydrogenase | NAD+ + Prephenate → 3-(4-Hydroxyphenyl)pyruvate + CO2 + NADH | cytosol | 1.3.1.12 | WP_091121903.1 or WP_091126489.1 | -
PPNDH: Prephenate dehydratase | H+ + Prephenate → CO2 + H2O + Phenylpyruvate | cytosol | 4.2.1.91 | WP_091120733.1 | -
INDPYRD: Indole 3 pyruvate decarboxylase | H+ + Indolepyruvate ⇌ CO2 + Indole 3 acetaldehyde | cytosol | 4.1.1.74 | - | -